L-asparagine biosynthesis in Blautia argi

Class: Amino-acid biosynthesis. Proteins placed by automatic annotation (unreviewed entries).

Sub-pathway: L-asparagine from L-aspartate (ammonia route)
Step 1 of 1: aspartate--ammonia ligase (EC 6.3.1.1). Genes: asnA (DQQ01_13495, A0A2Z4UD80)
  L-aspartate + NH4(+) + ATP = L-asparagine + AMP + diphosphate + H(+) [RHEA:11372]
